Streptomycin biosynthesis in Candidatus Profftella armatura
Subsystem of KBase model GCF_000441555.1, a genome-scale metabolic model of Candidatus Profftella armatura. It holds 6 reactions and 1 gene.
The model file names no subsystems; reactions are grouped by the subsystem or pathway that their identifiers have in BiGG, VMH, KEGG or MetaCyc, so a group may be only a fragment of its pathway.

1. 1D-myo-Inositol 3-phosphate phosphohydrolase, EC 3.1.3.25
   H2O + Inositol 3-phosphate => Phosphate + L-Inositol  (cytosol)
   Genes: SSDC_RS00660

2. myo-Inositol:NAD+ 2-oxidoreductase, EC 1.1.1.18
   NAD + L-Inositol => NADH + H+ + 2-Inosose  (cytosol)

3. dTTP:alpha-D-glucose-1-phosphate thymidylyltransferase, EC 2.7.7.24
   Glucose-1-phosphate + TTP => PPi + dTDPglucose  (cytosol)

4. dTDPglucose 4,6-hydro-lyase, EC 4.2.1.46
   dTDPglucose => H2O + dTDP-4-oxo-6-deoxy-D-glucose  (cytosol)

5. dTDP-4-dehydro-6-deoxy-D-glucose 3,5-epimerase, EC 5.1.3.13
   dTDP-4-oxo-6-deoxy-D-glucose => dTDP-4-oxo-L-rhamnose  (cytosol)

6. dTDP-6-deoxy-L-mannose:NADP+ 4-oxidoreductase, EC 1.1.1.133
   NADPH + H+ + dTDP-4-oxo-L-rhamnose => NADP + dTDP-rhamnose  (cytosol)